Glutathione metabolism - Paenarthrobacter ilicis
KEGG pathway pil00480
Organism: Paenarthrobacter ilicis (Prokaryotes > Bacteria > Actinomycetota > Paenarthrobacter)
Genes are placed on KEGG's reference pathway by orthology. The organism may not use every step.
Only part of this genome's gene assignments is listed here.
Class: Metabolism > Metabolism of other amino acids

Reactions
* NADP+ => NADPH. 6-Phospho-D-gluconate + NADP+ <=> D-Ribulose 5-phosphate + CO2 + NADPH + H+ (R01528, EC 1.1.1.44). Catalysed by 6-phosphogluconate dehydrogenase: gnd (GMCHHGAN_000003).
* NADP+ => NADPH. beta-D-Glucose 6-phosphate + NADP+ <=> D-Glucono-1,5-lactone 6-phosphate + NADPH + H+ (R02736, EC 1.1.1.363, 1.1.1.49). Catalysed by glucose-6-phosphate 1-dehydrogenase: zwf (GMCHHGAN_001858).
